Organism: Musa acuminata
Source: MapMan bin assignment (PLAZA 5.0)

Genes assigned to this bin (1):
- Ma06_g02640

MapMan bin: Phytohormone action > gibberellin > biosynthesis > ent-kaurenoic acid oxidase
Identifier: 11.6.1.4
Parent bin: Phytohormone action > gibberellin > biosynthesis
